# A0A8I6ATN0
Organism: Rattus norvegicus (translated from human by orthology)
Identifier: A0A8I6ATN0

Regulation collected from pathway and interaction resources:
1. Foxp3 regulates transcription of A0A8I6ATN0 [HTRIdb; PMID 20554955]